RNA processing > RNA modification > thiolation > CTU1-URM1 pathway > mercaptopyruvate sulfurtransferase (MST/RDH)
Micromonas commoda, MapMan bin assignment (PLAZA 5.0)

Identifier: 16.5.5.1.1
Parent bin: RNA processing > RNA modification > thiolation > CTU1-URM1 pathway

Genes assigned to this bin (1):
- MCO09G588
